# Two-component system - Sphingopyxis terrae subsp. terrae
KEGG pathway ster02020
Organism: Sphingopyxis terrae subsp. terrae (Prokaryotes > Bacteria > Alphaproteobacteria > Sphingopyxis)
Genes are placed on KEGG's reference pathway by orthology. The organism may not use every step.
Class: Environmental Information Processing > Signal transduction

Two-component signal transduction systems enable bacteria to sense, respond, and adapt to changes in their environment or in their intracellular state. Each two-component system consists of a sensor protein-histidine kinase (HK) and a response regulator (RR). In the prototypical two-component pathway, the sensor HK phosphorylates its own conserved His residue in response to a signal(s) in the environment. Subsequently, the phosphoryl group of HK is transferred onto a specific Asp residue on the RR. The activated RR can then effect changes in cellular physiology, often by regulating gene expression. Two-component pathways thus often enable cells to sense and respond to stimuli by inducing changes in transcription.

## Interactions and regulation (reference wiring, genes placed by orthology)
* Orthophosphate is linked to AOA14_13920 [phoR] (relation type not given).
* AOA14_13920 [phoR] activates AOA14_13275 [phoB] by phosphorylation.
* Potassium cation is linked to AOA14_16725 [envZ] (relation type not given).
* AOA14_16725 [envZ] activates AOA14_16720 [ompR] by phosphorylation.
* Potassium cation activates AOA14_04265 [kdpD].
* AOA14_04265 [kdpD] activates AOA14_04290 [kdpE] by phosphorylation.
* AOA14_04290 [kdpE] induces expression of AOA14_04285 [kdpC].
* AOA14_02440 [chvG] activates AOA14_02435 [chvI] by phosphorylation.

## Genes
* AOA14_13920: histidine kinase [K07636; EC 2.7.13.3]
* AOA14_13275: two-component system response regulator [K07657]
* AOA14_02480: alkaline phosphatase [K01113; EC 3.1.3.1]
* [EC:3.1.3.1]
* AOA14_07190: phosphodiesterase [K01113; EC 3.1.3.1]
* AOA14_08685: hypothetical protein [K01113; EC 3.1.3.1]
* AOA14_13725: alkaline phosphatase [K01113; EC 3.1.3.1]
* AOA14_13300: phosphate ABC transporter substrate-binding protein [K02040]
* AOA14_16725: histidine kinase [K07638; EC 2.7.13.3]
* AOA14_16720: two-component system response regulator [K07659]
* AOA14_08295: protease [K04771; EC 3.4.21.107]
* AOA14_06530: transporter [K07796]
* AOA14_06545: copper ABC transporter substrate-binding protein [K07810]
* AOA14_06535: RND transporter [K07798]
* AOA14_06540: cation transporter [K07787]
* AOA14_09740: flagellin [K02406]
* AOA14_09555: RNA polymerase subunit sigma-70 [K02405]
* AOA14_09640: flagellar motor stator protein MotA [K02556]
* AOA14_04265: histidine kinase [K07646; EC 2.7.13.3]
* AOA14_04290: two-component system response regulator [K07667]
* AOA14_04280: potassium-transporting ATPase subunit
* AOA14_04285: ATPase [K01548]
* AOA14_10120: heme [K02259; EC 1.17.99.9]
* AOA14_06005: chromosomal replication initiator DnaA [K02313]
* AOA14_09455: hypothetical protein [K14205; EC 2.3.2.3]
* AOA14_02440: histidine kinase [K14980; EC 2.7.13.3]
* AOA14_02435: two-component system response regulator [K14981]
* AOA14_14940: citrate lyase [K01644; EC 4.1.3.34]
* AOA14_13335: LytTR family transcriptional regulator [K08083]
* AOA14_16045: hypothetical protein [K07684]
* AOA14_05265: serine hydrolase [K01467; EC 3.5.2.6]
